EMBL GEMs Parachlamydia acanthamoebae UV 7: Anaplerotic Reactions
Organism: Parachlamydia acanthamoebae UV 7
6 reactions and 6 genes.
The model file names no subsystems; reactions are grouped by the subsystem or pathway that their identifiers have in BiGG, VMH, KEGG or MetaCyc, so a group may be only a fragment of its pathway.

- Isocitrate => Glyoxylate + Succinate in the cytosol. Isocitrate lyase (EC 4.1.3.1), encoded by WP_013924799.1.
- Acetyl-CoA + Glyoxylate + H2O => Coenzyme A + H+ + L-Malate in the cytosol. Malate synthase (EC 2.3.3.9), encoded by WP_013924800.1.
- L-Malate + Nicotinamide adenine dinucleotide => CO2 + Nicotinamide adenine dinucleotide - reduced + Pyruvate in the cytosol. Malic enzyme (NAD) (EC 1.1.1.39), encoded by WP_006340808.1.
- H2O + Diphosphate => H+ + 2 Phosphate in the cytosol. Inorganic diphosphatase (EC 3.6.1.1), encoded by WP_006340900.1 or WP_013925270.1.
- H2O + Inorganic triphosphate => H+ + Phosphate + Diphosphate in the cytosol. Inorganic triphosphatase (EC 3.6.1.25), encoded by WP_013925270.1.
- ATP + Oxaloacetate => ADP + CO2 + Phosphoenolpyruvate in the cytosol. Phosphoenolpyruvate carboxykinase (EC 4.1.1.49), encoded by WP_006341607.1.

Genes: WP_013924799.1, WP_013924800.1, WP_006340808.1, WP_006340900.1, WP_013925270.1, WP_006341607.1